assimilatory sulfate reduction II

Organism: Micromonas pusilla CCMP1545
Source: MpusillaCyc enzyme list, placed on PMN pathways by enzyme name (computationally predicted pathway/genome database)

Identifier: SULFMETII-PWY
Synonyms: sulfur metabolism; sulfur assimilation
Pathway class: Assimilatory Sulfate Reduction
Linked pathways: adenosine 5'-phosphosulfate -> sulfate activation for sulfonation; hydrogen sulfide -> L-cysteine biosynthesis I
Evidence in the reference record: computational

Summary (from the reference record of this pathway):
Plants serve as nutritional sulfur sources for animals. In higher plants, sulfur metabolism starts with sulfate which is acquired from soil by plant roots. The uptake of sulfate into roots and subsequent transport to leaves are mediated by sulfate transporter(s). Sulfate must be reduced before it can be incorporated into organic compounds. The reduction of sulfate to sulfide involves several intermediates. First, sulfur is activated to APS (adenosine 5'-phosphosulfate). Next, the activated form, APS, enters either the reductive sulfate assimilation pathway involving APS reductase and sulfite reductase, or the sulfation pathway involving APS kinase. The sulfation pathway is a minor pathway for sulfate assimilation. Its product PAPS is used as a sulfuryl donor in sulfotransferase reactions where a sulfate group is added to an oxygen moiety to form a sulfate ester bond. One example is the biosynthesis of glucosinolates. In the reductive assimilation pathway, sulfide is incorporated into cysteine, and later into methionine (L-methionine biosynthesis II (plants)), which are the two major sulfur-containing organic compounds in plants. Interesting points of the pathway enzymes: OAS thiol-lyase (OAS-TL) and serine acetyltransferase (SAT) can form an enzyme complex and the formation of the complex is thought to play an important role in enzyme regulation. In the complex form, SAT activity is high, whereas OAS-TL activity is low. When the complex dissociates, SAT becomes inactive and OAS-TL is more active. The formation of the complex is regulated by the concentration of OAS (O-acetylserine) and sulfide, where OAS triggers the dissociation of the complex and sulfide counteracts the effect of OAS. When sulfur supply is available, the enzyme complex forms and more OAS accumulate by active SAT. OAS is subsequently converted to cysteine by free, unbound OAS-TL which is in excess supply in the cell. When the plant is under deficient sulfur supply, OAS accumulates as a result. OAS triggers the dissociation of the complex and SAT becomes inactive to ensure no additional OAS is generated. Regulation of the pathway: In addition to the above mentioned enzyme regulation mechanism, sulfate assimilation is developmentally regulated. The highest activities of sulfate assimilation enzymes are found in growing tissues including young leaves and root tips where there is a high demand for cysteine and metionine for protein biosynthesis. The pathway is also regulated by supply of the reductants, glutathione for APS reductase and ferredoxin for sulfite reductase. In photosynthetic leaves, photosynthesis is the ultimate source of electrons. In leaves, the activity of sulfite reductase was shown directly linked to circadian phasing. Gene expression of sulfate assimilation enzymes is also found induced by sulfur deficiency conditions, exposure of plants to heavy metals, and oxidative stress. See more in reviews[PMID 16307301].

Reaction steps:
1. H+ + sulfate + ATP => adenosine 5'-phosphosulfate + diphosphate (EC 2.7.7.4; SULFATE-ADENYLYLTRANS-RXN)
   enzyme: sulfate adenylyltransferase, encoded by GENEWISE1PLUS.C_180004
2. adenosine 5'-phosphosulfate + 2 glutathione => 2 H+ + sulfite + AMP + glutathione disulfide (EC 1.8.4.9; 1.8.4.9-RXN)
   enzyme: adenylyl-sulfate reductase (glutathione), encoded by PM.15_70
3. sulfite + 6 reduced ferredoxin [iron-sulfur] cluster + 8 H+ => hydrogen sulfide + 6 oxidized ferredoxin [iron-sulfur] cluster + 3 H2O (EC 1.8.7.1; SULFITE-REDUCTASE-FERREDOXIN-RXN)
   enzyme: octaheme sulfite reductase, encoded by PG.C_80141

Genes (3): GENEWISE1PLUS.C_180004, PM.15_70, PG.C_80141
